Organism: Mus musculus (translated from human by orthology)
Evidence: text mining, prediction, high-throughput screens or automatic expansion of pathway diagrams; not curated as such by hand

Text-mined or predicted regulation:
- Transcription factors without a cited paper, each regulates transcription of [this gene product]: Brca1 [ENCODE-proximal]; Ctcf, Runx1, Tal1 [PAZAR, DoRothEA confidence D]; Foxp1, Kmt2a, Nr4a1, Tcf4 [ReMap, DoRothEA confidence D]; Zbtb33 [HOCOMOCO, JASPAR, ReMap, DoRothEA confidence C]

Target: Relch
Identifier: A0A087WRM8